# Achn095321 targets

Organism: Actinidia chinensis
Source: PlantRegMap
Method: promoter scan with the factor's binding motif, no further support

Genes with the motif in their promoter (368):
Achn213261, Achn205021, Achn145231, Achn065271, Achn252551, Achn118221, Achn137661, Achn383061, Achn290371, Achn346231, Achn005851, Achn349211, Achn085671, Achn155951, Achn199311, Achn297251, Achn275981, Achn269241, Achn306641, Achn291051, Achn380761, Achn323931, Achn000401, Achn042221, Achn153861,
Achn031641, Achn376461, Achn002311, Achn369601, Achn100711, Achn130161, Achn166561, Achn336511, Achn151401, Achn108121, Achn211951, Achn225471, Achn218111, Achn129281, Achn342231, Achn237911, Achn319831, Achn127091, Achn255191, Achn230661, Achn082951, Achn115291, Achn072441, Achn181801, Achn296071,
Achn346991, Achn221171, Achn251771, Achn191941, Achn100111, Achn041281, Achn349051, Achn026651, Achn250781, Achn086281, Achn040111, Achn250131, Achn319281, Achn201411, Achn332401, Achn067571, Achn058341, Achn054031, Achn350431, Achn372411, Achn202321, Achn193891, Achn244471, Achn231471, Achn054061,
Achn319851, Achn330231, Achn331651, Achn030811, Achn389091, Achn207771, Achn059231, Achn238221, Achn082851, Achn113761, Achn103441, Achn111141, Achn370631, Achn121021, Achn266661, Achn063071, Achn067721, Achn177511, Achn098721, Achn372921, Achn334601, Achn325871, Achn057871, Achn026391, Achn325081,
Achn150231, Achn117991, Achn269341, Achn059671, Achn293091, Achn118161, Achn116251, Achn133491, Achn112931, Achn100551, Achn134081, Achn024231, Achn359181, Achn158221, Achn366411, Achn340831, Achn016741, Achn385251, Achn000871, Achn207711, Achn272661, Achn018661, Achn166891, Achn013861, Achn319551,
Achn280501, Achn003641, Achn376771, Achn053981, Achn272721, Achn081611, Achn385501, Achn230001, Achn265791, Achn015691, Achn295691, Achn211391, Achn136991, Achn137931, Achn347611, Achn133391, Achn124581, Achn281071, Achn330661, Achn113521, Achn224781, Achn048411, Achn204271, Achn171421, Achn278521,
Achn063781, Achn302831, Achn256791, Achn012571, Achn129371, Achn264011, Achn280251, Achn200251, Achn094711, Achn019051, Achn167721, Achn009711, Achn316761, Achn234721, Achn371241, Achn127081, Achn041491, Achn356221, Achn168601, Achn291191, Achn314171, Achn376541, Achn137641, Achn269281, Achn065231,
Achn214891, Achn008681, Achn129221, Achn112341, Achn202911, Achn167321, Achn131561, Achn343581, Achn196241, Achn272411, Achn186251, Achn124851, Achn248931, Achn309301, Achn231991, Achn067841, Achn065191, Achn087471, Achn194061, Achn261771, Achn259011, Achn024721, Achn189451, Achn372931, Achn112611,
Achn134381, Achn293551, Achn278751, Achn002161, Achn006641, Achn263141, Achn016751, Achn118421, Achn003091, Achn304521, Achn379551, Achn134591, Achn009631, Achn163721, Achn157591, Achn009891, Achn043981, Achn017851, Achn022781, Achn295001, Achn389531, Achn258361, Achn285681, Achn014531, Achn310461,
Achn170181, Achn231651, Achn054051, Achn060081, Achn010841, Achn109921, Achn376831, Achn106131, Achn205941, Achn088511, Achn275971, Achn156351, Achn191411, Achn351221, Achn017491, Achn215461, Achn221781, Achn071851, Achn203691, Achn087121, Achn082981, Achn000411, Achn223611, Achn043481, Achn048821,
Achn066151, Achn246131, Achn313191, Achn352121, Achn085331, Achn058241, Achn373231, Achn108951, Achn024321, Achn173711, Achn055701, Achn110821, Achn369531, Achn273341, Achn303651, Achn365291, Achn358661, Achn274421, Achn106661, Achn204281, Achn301351, Achn128981, Achn011871, Achn199591, Achn050051,
Achn011941, Achn363831, Achn099361, Achn385691, Achn162911, Achn132081, Achn317631, Achn146621, Achn199611, Achn003771, Achn015821, Achn375331, Achn066941, Achn181281, Achn134581, Achn050781, Achn267371, Achn172961, Achn257281, Achn013871, Achn026351, Achn034011, Achn365161, Achn340481, Achn277541,
Achn280211, Achn307751, Achn347041, Achn226431, Achn320601, Achn139641, Achn073201, Achn234701, Achn379451, Achn036241, Achn240031, Achn000931, Achn377911, Achn319901, Achn102711, Achn075291, Achn259911, Achn003761, Achn054171, Achn054361, Achn101831, Achn093601, Achn119031, Achn016841, Achn330671,
Achn367681, Achn361451, Achn229481, Achn204111, Achn366331, Achn184651, Achn341541, Achn373161, Achn168471, Achn057361, Achn196011, Achn038741, Achn066681, Achn283931, Achn054351, Achn155721, Achn061861, Achn190261, Achn219071, Achn299901, Achn381161, Achn383771, Achn379081, Achn097951, Achn093781,
Achn182741, Achn226821, Achn234161, Achn321561, Achn194431, Achn006851, Achn126921, Achn318581, Achn183171, Achn152391, Achn114681, Achn294241, Achn119871, Achn353231, Achn371421, Achn050801, Achn233051, Achn083921
